# Nicotinate and nicotinamide metabolism - Mesorhizobium opportunistum
KEGG pathway mop00760
Organism: Mesorhizobium opportunistum (Prokaryotes > Bacteria > Alphaproteobacteria > Mesorhizobium)
Derived from the reference map by orthology, which does not show that the pathway is active here.
Class: Metabolism > Metabolism of cofactors and vitamins

NAD biosynthesis, aspartate => quinolinate => NAD (module M00115, complete in this genome)
Step 1: L-Aspartate => Iminoaspartate. L-Aspartate + Oxygen <=> Iminoaspartate + Hydrogen peroxide (R00481, EC 1.4.3.16). Catalysed by L-aspartate oxidase: Mesop_6160.
Step 2: Iminoaspartate => Quinolinate. Quinolinate + 2 H2O + Orthophosphate <=> Iminoaspartate + Glycerone phosphate (R04292, EC 2.5.1.72). Catalysed by quinolinate synthase: Mesop_6159.
Step 3: Quinolinate => Nicotinate D-ribonucleotide. Nicotinate D-ribonucleotide + Diphosphate + CO2 <=> Quinolinate + 5-Phospho-alpha-D-ribose 1-diphosphate (R03348, EC 2.4.2.19). Catalysed by nicotinate-nucleotide pyrophosphorylase (carboxylating): Mesop_6161.
Step 4: Nicotinate D-ribonucleotide <=> Deamino-NAD+. ATP + Nicotinate D-ribonucleotide <=> Diphosphate + Deamino-NAD+ (R03005, EC 2.7.7.18). Catalysed by nicotinate-nucleotide adenylyltransferase: Mesop_1241.
Step 5: Deamino-NAD+ => NAD+. ATP + Deamino-NAD+ + Ammonia <=> AMP + Diphosphate + NAD+ (R00189, EC 6.3.1.5). Catalysed by NAD+ synthase: Mesop_4126.

Further reactions
- Nicotinate => 6-Hydroxynicotinate. Nicotinate + H2O + 2 Ferricytochrome <=> 6-Hydroxynicotinate + 2 Ferrocytochrome + 2 H+ (R09473, EC 1.17.2.1). Catalysed by nicotinate dehydrogenase subunit A: Mesop_2583; nicotinate dehydrogenase subunit B: Mesop_2584.
- Maleic acid <=> Fumarate (R01087, EC 5.2.1.1). Catalysed by maleate isomerase: Mesop_5924.
- Succinate semialdehyde => Succinate. Succinate semialdehyde + NAD+ + H2O <=> Succinate + NADH + H+ (R00713, EC 1.2.1.16). Catalysed by succinate-semialdehyde dehydrogenase / glutarate-semialdehyde dehydrogenase: Mesop_2912, Mesop_6246, Mesop_6264, Mesop_3909.
- Succinate semialdehyde => Succinate. Succinate semialdehyde + NADP+ + H2O <=> Succinate + NADPH + H+ (R00714, EC 1.2.1.16, 1.2.1.79). Catalysed by succinate-semialdehyde dehydrogenase / glutarate-semialdehyde dehydrogenase: Mesop_2912, Mesop_6246, Mesop_6264, Mesop_3909.
- 6-Hydroxynicotinate => 6-Oxo-1,4,5,6-tetrahydronicotinate. 6-Hydroxynicotinate + Reduced ferredoxin <=> 6-Oxo-1,4,5,6-tetrahydronicotinate + Oxidized ferredoxin (R03164, EC 1.3.7.1). Catalysed by 6-hydroxynicotinate reductase: Mesop_0593.
- 6-Oxo-1,4,5,6-tetrahydronicotinate => 2-Formylglutarate. 6-Oxo-1,4,5,6-tetrahydronicotinate + 2 H2O <=> 2-Formylglutarate + Ammonia (R07984, EC 3.5.2.18). Catalysed by enamidase: Mesop_5964.
- Nicotinate D-ribonucleotide <=> Nicotinate. Nicotinate D-ribonucleotide + Diphosphate + ADP + Orthophosphate <=> Nicotinate + 5-Phospho-alpha-D-ribose 1-diphosphate + ATP + H2O + H+ (R01724, EC 6.3.4.21). Catalysed by nicotinate phosphoribosyltransferase: Mesop_0582.
- Nicotinate D-ribonucleotide => Nicotinate D-ribonucleoside. Nicotinate D-ribonucleotide + H2O <=> Nicotinate D-ribonucleoside + Orthophosphate (R03346, EC 3.1.3.5). Catalysed by 5'-nucleotidase: Mesop_6247; 5'/3'-nucleotidase: Mesop_1515, Mesop_3988; 5'-nucleotidase / UDP-sugar diphosphatase: Mesop_1935.
- Nicotinate D-ribonucleoside <=> Nicotinate. Nicotinate D-ribonucleoside + Orthophosphate <=> Nicotinate + alpha-D-Ribose 1-phosphate + H+ (R02295, EC 2.4.2.1). Catalysed by purine-nucleoside phosphorylase: Mesop_1832; purine-nucleoside phosphorylase: Mesop_4161.
- Deamino-NAD+ => Nicotinate D-ribonucleotide. Deamino-NAD+ + H2O <=> AMP + Nicotinate D-ribonucleotide (R03004, EC 3.6.1.22, 3.6.1.9). Catalysed by NAD+ diphosphatase: Mesop_0061; nucleoside triphosphate diphosphatase: Mesop_4527.
- Nicotinamide => Nicotinate. Nicotinamide + H2O <=> Nicotinate + Ammonia (R01268, EC 3.5.1.19). Catalysed by nicotinamidase/pyrazinamidase: Mesop_0590.
- NAD+ => Nicotinamide D-ribonucleotide. NAD+ + H2O <=> AMP + Nicotinamide D-ribonucleotide (R00103, EC 3.6.1.22, 3.6.1.9). Catalysed by NAD+ diphosphatase: Mesop_0061; nucleoside triphosphate diphosphatase: Mesop_4527.
- Nicotinamide D-ribonucleotide <=> NAD+. ATP + Nicotinamide D-ribonucleotide <=> Diphosphate + NAD+ (R00137, EC 2.7.7.18). Catalysed by nicotinate-nucleotide adenylyltransferase: Mesop_1241.
- NAD+ => NADP+. ATP + NAD+ <=> ADP + NADP+ (R00104, EC 2.7.1.23). Catalysed by NAD+ kinase: Mesop_4670.
- NAD+ <=> NADP+. NADPH + NAD+ <=> NADP+ + NADH (R00112, EC 1.6.1.1). Catalysed by NAD(P) transhydrogenase: Mesop_4957.
- NAD+ <=> NADP+. NADPH + NAD+ + H+ <=> NADP+ + NADH + H+ (R13176, EC 7.1.1.1). Catalysed by proton-translocating NAD(P)+ transhydrogenase subunit alpha: Mesop_0313, Mesop_0314; proton-translocating NAD(P)+ transhydrogenase subunit beta: Mesop_0312.
- Nicotinamide D-ribonucleotide => Nicotinate D-ribonucleotide. Nicotinamide D-ribonucleotide + H2O <=> Nicotinate D-ribonucleotide + Ammonia (R02322, EC 3.5.1.42). Catalysed by nicotinamide-nucleotide amidase: Mesop_4537.
- Nicotinamide D-ribonucleotide => Nicotinamide-beta-riboside. Nicotinamide D-ribonucleotide + H2O <=> Nicotinamide-beta-riboside + Orthophosphate (R02323, EC 3.1.3.5). Catalysed by 5'-nucleotidase: Mesop_6247; 5'/3'-nucleotidase: Mesop_1515, Mesop_3988; 5'-nucleotidase / UDP-sugar diphosphatase: Mesop_1935.
- Nicotinamide-beta-riboside <=> Nicotinamide. Nicotinamide-beta-riboside + Orthophosphate <=> Nicotinamide + alpha-D-Ribose 1-phosphate (R02294, EC 2.4.2.1). Catalysed by purine-nucleoside phosphorylase: Mesop_1832; purine-nucleoside phosphorylase: Mesop_4161.

Modules complete in this genome
- NAD biosynthesis, aspartate => quinolinate => NAD (M00115)
